Organism: Salvia miltiorrhiza Bunge
Source: RedsageCyc enzyme list, placed on PMN pathways by enzyme name (computationally predicted pathway/genome database)

Reaction steps:
1. a CDP-diacylglycerol + sn-glycerol 3-phosphate => CMP + a phosphatidylglycerophosphate + H+ (EC 2.7.8.5)
   enzyme: phosphatidylglycerophosphate synthase, encoded by SMIL_00003953, SMIL_00017953, SMIL_00017851, SMIL_00004005, SMIL_00029816
2. a phosphatidylglycerophosphate + H2O => a phosphatidylglycerol + phosphate (EC 3.1.3.27)
   enzyme: phosphatidylglycerophosphatase, encoded by SMIL_00028155, SMIL_00009846, SMIL_00014767
3. a CDP-diacylglycerol + a phosphatidylglycerol => a cardiolipin + CMP + H+ (EC 2.7.8.41)
   enzyme: cardiolipin synthase, encoded by SMIL_00003951, SMIL_00003952, SMIL_00003954, SMIL_00009827, SMIL_00002077

Genes (13): SMIL_00003953, SMIL_00017953, SMIL_00017851, SMIL_00004005, SMIL_00029816, SMIL_00028155, SMIL_00009846, SMIL_00014767, SMIL_00003951, SMIL_00003952, SMIL_00003954, SMIL_00009827, SMIL_00002077

Pathway name: cardiolipin biosynthesis II

Identifier: PWY-5269
Pathway class: Cardiolipin Biosynthesis
Linked pathways: a CDP-diacylglycerol -> CDP-diacylglycerol biosynthesis I
Evidence in the reference record: computational

Summary (from the reference record of this pathway):
a cardiolipin is an anionic membrane phospholipid. Along with phosphatidylglycerol, the anionic lipids are important for the biogenesis and function of membranes. Cardiolipin is present in the plasma membrane of bacteria and in the mitochondrial membrane in eukaryotes. A main difference exists between bacterial and eukaryotic cardiolipin biosynthesis; In bacteria cardiolipin is formed by the condensation of two molecules of a phosphatidylglycerol, while in eukaryotes it is formed from one molecule of a CDP-diacylglycerol and one molecule of a phosphatidylglycerol. In all eukaryotes, cardiolipin biosynthesis occurs in the inner mitochondrial membrane [PMID 15811335]. In mung bean mitochondria, the phosphatidylglycerolphosphate phosphatase activity is much higher than the phosphatidylglycerolphosphate synthase activity, resulting in a quick turn over of phosphatidylglycerolphosphate to phosphatidylglycerol [PMID 12232283]. In fact, phosphatidylglycerolphosphate is not detected in mitochondrial membranes of mung beans. It is noteworthy that, in addition to being synthesized in mitochondria, phosphatidylglycerol may also be imported from the endoplasmic reticulum to serve as the cardiolipin precursor [PMID 12609031]. The reaction catalyzed by phosphatidylglycerolphosphate synthase is the rate-limiting step of cardiolipin biosynthesis.
